One subsystem of AGORA2 Succinatimonas hippei YIT 12066, a genome-scale metabolic model of Succinatimonas hippei YIT 12066, version 2.01: 3 reactions and 3 genes.

- 2-Oxobutanoate + Coenzyme A -> Formate + Propanoyl-CoA in the cytosol. 2-Oxobutanoate formate lyase (EC 2.3.1.54), encoded by 762983.3.peg.1707. MetaNetX MNXR3938.
- hydrogenphosphate + Propanoyl-CoA -> Coenzyme A + Propanoyl phosphate in the cytosol. Phosphate acetyltransferase (EC 2.3.1.8), encoded by 762983.3.peg.1482. MetaNetX MNXR4501.
- ADP + Propanoyl phosphate <-> ATP + Propionate in the cytosol. Propionate kinase (EC 2.7.2.1), encoded by 762983.3.peg.446. MetaNetX MNXR4375.

Subsystem: Propanoate metabolism